Organism: Erwinia typographi. Proteins placed by automatic annotation (unreviewed entries).

Member: diguanylate cyclase (EC 2.7.7.65). Genes: NG99_00550 (A0A0A3ZAY9)
  2 GTP = 3',3'-c-di-GMP + 2 diphosphate [RHEA:24898]

Pathway: 3',5'-cyclic di-GMP biosynthesis (purine metabolism) in Erwinia typographi.
